Cysteine Metabolism in Pseudomonas lutea DSM 17257
Subsystem of EMBL GEMs Pseudomonas lutea DSM 17257, a genome-scale metabolic model of Pseudomonas lutea DSM 17257. It holds 12 reactions and 17 genes.
The model file names no subsystems; reactions are grouped by the subsystem or pathway that their identifiers have in BiGG, VMH, KEGG or MetaCyc, so a group may be only a fragment of its pathway.

reaction | equation | compartment | EC | gene rule | PMID
AMPTASECG: Alanyl aminopeptidase (cys-gly) | Cys-Gly + H2O => L-Cysteine + Glycine | cytosol | 3.4.13.18 | WP_037011699.1 or WP_037012497.1 or WP_037014893.1 | -
CYSDS: Cysteine Desulfhydrase | L-Cysteine + H2O => Hydrogen sulfide + Ammonium + Pyruvate | cytosol | 4.4.1.8 | WP_037011733.1 or WP_037018741.1 | -
CYSS: Cysteine synthase | O-Acetyl-L-serine + Hydrogen sulfide => Acetate + L-Cysteine + H+ | cytosol | 2.5.1.65 | WP_037012003.1 or WP_037013912.1 | -
CYSDSF: Cysteine desulfurase | L-Cysteine => L-Alanine + Sulfur | cytosol | - | WP_037012497.1 | -
SADT2: Sulfate adenyltransferase | ATP + GTP + H2O + Sulfate => Adenosine 5'-phosphosulfate + GDP + Phosphate + Diphosphate | cytosol | 2.7.7.4 | WP_037017712.1 | -
ADSK: Adenylyl-sulfate kinase | Adenosine 5'-phosphosulfate + ATP => ADP + H+ + 3'-Phosphoadenylyl sulfate | cytosol | 2.7.1.25 | WP_037013387.1 or WP_037013597.1 | -
PAPSR: Phosphoadenylyl-sulfate reductase (thioredoxin) | 3'-Phosphoadenylyl sulfate + Reduced thioredoxin => 2 H+ + Adenosine 3',5'-bisphosphate + Sulfite + Oxidized thioredoxin | cytosol | 1.8.4.8 | WP_037010389.1 or WP_037016532.1 | -
BPNT: 3',5'-bisphosphate nucleotidase | H2O + Adenosine 3',5'-bisphosphate => AMP + Phosphate | cytosol | 3.1.3.7 | WP_037016390.1 | -
PAPSR2: Phosphoadenylyl-sulfate reductase (glutaredoxin) | Glutaredoxin (reduced) + 3'-Phosphoadenylyl sulfate => Glutaredoxin (oxidized) + 2 H+ + Adenosine 3',5'-bisphosphate + Sulfite | cytosol | 1.8.4.8 | WP_037012293.1 | -
SERAT: Serine O-acetyltransferase | Acetyl-CoA + L-Serine <=> O-Acetyl-L-serine + Coenzyme A | cytosol | 2.3.1.30 | WP_037012500.1 or WP_052075394.1 | -
SLCYSS: O-acetyl-L-serine sulfhydrylase | O-Acetyl-L-serine + Thiosulfate => Acetate + S-Sulfo-L-cysteine | cytosol | 2.5.1.47 | WP_037011557.1 | -
SCYSSL: S-sulfo-L-cysteine sulfite lyase | 2 Reduced glutathione + S-Sulfo-L-cysteine => L-Cysteine + Oxidized glutathione + H+ + Sulfite | cytosol | - | - | -